One subsystem of AGORA2 Bacteroides salyersiae CL02T12C01, a genome-scale metabolic model of Bacteroides salyersiae CL02T12C01, version 2.01: 12 reactions and 15 genes.

1. adenylsuccinate lyase, EC 4.3.2.2
   N6-(1,2-Dicarboxyethyl)-AMP <=> AMP + Fumarate  (cytosol)
   Genes: (HMPREF1071_RS22160 or purB) or (HMPREF1071_RS22160 or purB)
   Rhea 16856; KEGG R01083; MetaNetX MNXR95493

2. adenylosuccinate lyase, EC 4.3.2.2
   (S)-2-[5-Amino-1-(5-phospho-D-ribosyl)imidazole-4-carboxamido]succinate <=> 5-Amino-1-(5-Phospho-D-ribosyl)imidazole-4-carboxamide + Fumarate  (cytosol)
   Genes: (purB or HMPREF1071_RS22160) or (HMPREF1071_RS22160 or purB)
   MetaNetX MNXR95494

3. Phosphoribosylaminoimidazolecarboxamide Formyltransferase, EC 2.1.2.3
   10-Formyltetrahydrofolate + 5-Amino-1-(5-Phospho-D-ribosyl)imidazole-4-carboxamide <=> 5-Formamido-1-(5-phospho-D-ribosyl)imidazole-4-carboxamide + 5,6,7,8-Tetrahydrofolate  (cytosol)
   Genes: 997887.3.2333_12.peg or 997887.3.2765_12.peg
   Rhea 22195; KEGG R04560; MetaNetX MNXR95639

4. IMP Cyclohydrolase, EC 2.1.2.3, 3.5.4.10
   H2O + IMP <=> 5-Formamido-1-(5-phospho-D-ribosyl)imidazole-4-carboxamide  (cytosol)
   Genes: 997887.3.2333_12.peg or 997887.3.2765_12.peg
   Rhea 18448; KEGG R01127; MetaNetX MNXR100783

5. Glutamine Phosphoribosyldiphosphate Amidotransferase, EC 2.4.2.14
   L-glutamine + H2O + 5-Phospho-alpha-D-ribose 1-diphosphate => L-glutamate + Diphosphate + 5-Phospho-beta-D-ribosylamine  (cytosol)
   Genes: 997887.3.118.peg or 997887.3.2702.peg
   Rhea 14908; KEGG R01072; MetaNetX MNXR100287

6. phosphoribosylglycinamide synthetase, EC 6.3.4.13
   ATP + Glycine + 5-Phospho-beta-D-ribosylamine => ADP + N1-(5-Phospho-D-ribosyl)glycinamide + H+ + phosphate  (cytosol)
   Genes: 997887.3.1655.peg
   MetaNetX MNXR69784

7. phosphoribosylglycinamide formyltransferase, irreversible, EC 2.1.2.2
   10-Formyltetrahydrofolate + N1-(5-Phospho-D-ribosyl)glycinamide => N2-Formyl-N1-(5-phospho-D-ribosyl)glycinamide + H+ + 5,6,7,8-Tetrahydrofolate  (cytosol)
   Genes: 997887.3.1535_3.peg or 997887.3.2856_4.peg
   MetaNetX MNXR2551

8. Phosphoribosylformylglycinamidine Synthase, EC 6.3.5.3
   ATP + N2-Formyl-N1-(5-phospho-D-ribosyl)glycinamide + L-glutamine + H2O => ADP + 2-(Formamido)-N1-(5-phospho-D-ribosyl)acetamidine + L-glutamate + H+ + phosphate  (cytosol)
   Genes: 997887.3.3574_5_6.peg or 997887.3.3574_5_6.peg
   MetaNetX MNXR103165

9. phosphoribosylaminoimidazole synthase, EC 6.3.3.1
   ATP + 2-(Formamido)-N1-(5-phospho-D-ribosyl)acetamidine => ADP + 5-amino-1-(5-phospho-D-ribosyl)imidazole + 2 H+ + phosphate  (cytosol)
   Genes: 997887.3.525_8.peg
   MetaNetX MNXR103157

10. Phosphoribosylaminoimidazole carboxylase, EC 4.1.1.21
   5-amino-1-(5-phospho-D-ribosyl)imidazole + ATP + Bicarbonate => 5-amino-1-(5-phospho-D-ribosyl)imidazole-4-carboxylate + ADP + H+ + phosphate  (cytosol)
   Genes: 997887.3.2063_22.peg
   MetaNetX MNXR79878

11. phosphoribosylaminoimidazolesuccinocarboxamide synthase, EC 6.3.2.6
   5-amino-1-(5-phospho-D-ribosyl)imidazole-4-carboxylate + L-aspartate + ATP => (S)-2-[5-Amino-1-(5-phospho-D-ribosyl)imidazole-4-carboxamido]succinate + ADP + H+ + phosphate  (cytosol)
   Genes: 997887.3.519_10.peg
   MetaNetX MNXR103158

12. GAR transformylase-T, EC 2.1.2.-
   ATP + Formate + N1-(5-Phospho-D-ribosyl)glycinamide => ADP + N2-Formyl-N1-(5-phospho-D-ribosyl)glycinamide + H+ + phosphate  (cytosol)
   Genes: WP_007480670.1 or HMPREF1071_RS13515
   MetaNetX MNXR2552

Genes: HMPREF1071_RS22160, purB, 997887.3.2333_12.peg, 997887.3.2765_12.peg, 997887.3.2063_22.peg, 997887.3.1535_3.peg, 997887.3.2856_4.peg, WP_007480670.1, HMPREF1071_RS13515, 997887.3.118.peg, 997887.3.2702.peg, 997887.3.1655.peg, 997887.3.525_8.peg, 997887.3.519_10.peg, 997887.3.3574_5_6.peg

Subsystem: Purine synthesis